Mismatch repair - Apis mellifera (honey bee)
KEGG pathway ame03430
Organism: Apis mellifera (honey bee) (Eukaryotes > Animals > Insects > Hymenoptera)
Derived from the reference map by orthology, which does not show that the pathway is active here.
Class: Genetic Information Processing > Replication and repair

[Genes]
* Pms2 (100576649): mismatch repair endonuclease PMS2 [K10858]
* Mlh1 (724296): DNA mismatch repair protein Mlh1 isoform X1 [K08734]
* Msh6 (408815): probable DNA mismatch repair protein Msh6 [K08737]
* spel1 (725348): DNA mismatch repair protein Msh2 [K08735]
* Gnf1 (413807): replication factor [K10754]
